# ABC transporters - Aquifex aeolicus
KEGG pathway aae02010
Organism: Aquifex aeolicus (Prokaryotes > Bacteria > Aquificota > Aquifex)
Genes are placed on KEGG's reference pathway by orthology. The organism may not use every step.
Class: Environmental Information Processing > Membrane transport

The ATP-binding cassette (ABC) transporters form one of the largest known protein families, and are widespread in bacteria, archaea, and eukaryotes. They couple ATP hydrolysis to active transport of a wide variety of substrates such as ions, sugars, lipids, sterols, peptides, proteins, and drugs. The structure of a prokaryotic ABC transporter usually consists of three components; typically two integral membrane proteins each having six transmembrane segments, two peripheral proteins that bind and hydrolyze ATP, and a periplasmic (or lipoprotein) substrate-binding protein. Many of the genes for the three components form operons as in fact observed in many bacterial and archaeal genomes. On the other hand, in a typical eukaryotic ABC transporter, the membrane spanning protein and the ATP-binding protein are fused, forming a multi-domain protein with the membrane-spanning domain (MSD) and the nucleotide-binding domain (NBD).

## Interactions and regulation (reference wiring, genes placed by orthology)
  Key: -> activation, -| inhibition, => induced expression, =| repressed expression, --- binding, -+- dissociation, ..> indirect effect, -/- lost interaction, ... state change.
  Orthophosphate is linked to the complex of pstB + pstA + pstC + pstS (relation type not given)
  Lipopolysaccharide is linked to the complex of abcT4 + abcT3 (relation type not given)
  Molybdate is linked to the complex of modC + modA (relation type not given)
  Lipoprotein is linked to the complex of abcT8/abcT6 + aq_1585 [lolC_E_F]/aq_296 [lolC_E_F] (relation type not given)
  Lipopolysaccharide is linked to abcT7 (relation type not given)
  Phospholipid is linked to the complex of abcT10/abcT12 + aq_1530 [mlaE]/aq_355 [mlaE] + aq_1533 [mlaD] (relation type not given)
  Zinc cation is linked to the complex of abcT2 + yfeA (relation type not given)

## Genes
  modA (aq_1609): molybdate periplasmic binding protein [K02020]
  modC (aq_086): Molybdenum transport system permease [K02018]
  aq_1533: putative protein [K02067]
  aq_1530: hypothetical protein [K02066]
  aq_355: hypothetical protein [K02066]
  abcT10 (aq_1531): ABC transporter [K02065]
  abcT12 (aq_2137): ABC transporter [K02065]
  pstS (aq_2016): phosphate-binding periplasmic protein [K02040]
  pstC (aq_2018): phosphate transport system permease protein C [K02037]
  pstA (aq_2019): phosphate transport system permease PstA [K02038]
  pstB (aq_1055): phosphate transport ATP binding protein [K02036; EC 7.3.2.1]
  yfeA (aq_619): adhesion B precursor [K09815]
  abcT2 (aq_620): ABC transporter [K09817; EC 7.2.2.20]
  abcT3 (aq_1095): ABC transporter (ABC-2 subfamily) [K09690]
  abcT4 (aq_1094): ABC transporter [K09691; EC 7.5.2.14]
  aq_1585: hypothetical protein [K09808]
  aq_296: hypothetical protein [K09808]
  abcT8 (aq_297): ABC transporter [K09810; EC 7.6.2.-]
  abcT6 (aq_417): ABC transporter [K09810; EC 7.6.2.-]
  abcT7 (aq_413): ABC transporter [K06861; EC 7.5.2.5]
  abcT13 (aq_1563): ABC transporter (MsbA subfamily) [K11085; EC 7.5.2.6]
  abcT5 (aq_1097): ABC transporter (hlyB subfamily) [K12536]
